Secondary metabolism > phenolics > p-coumaroyl-CoA biosynthesis > p-coumarate:CoA ligase (4CL)
Punica granatum, MapMan bin assignment (PLAZA 5.0)

Identifier: 9.2.1.3
Parent bin: Secondary metabolism > phenolics > p-coumaroyl-CoA biosynthesis

Genes assigned to this bin (2):
- PGR102G0581
- PGR142G2094
